Organism: Triticum turgidum
Source: MapMan bin assignment (PLAZA 5.0)

Genes assigned to this bin (2):
- TRITD3Bv1G239710
- TRITD3Av1G247910

MapMan bin: Protein biosynthesis > organelle machinery > plastidial ribosome > large ribosomal subunit proteome > component psRPL27
Identifier: 17.7.2.1.23
Parent bin: Protein biosynthesis > organelle machinery > plastidial ribosome > large ribosomal subunit proteome
